MapMan bin: Photosynthesis > calvin cycle > triosephosphate isomerase
Species: Cucumis sativus
Database: MapMan bin assignment (MapMan store resource 536)
Identifier: 1.2.4
Parent bin: Photosynthesis > calvin cycle

Genes assigned to this bin (1):
- csav3_2g015690
